# Predicted complex COIL-DDX23-GEMIN2-PCP4 and others
Organism: Homo sapiens
Complex Portal accession: CPX-26146

Components:
GEMIN2 (Gem-associated protein 2, UniProt O14893)
COIL (Coilin, UniProt P38432)
PCP4 (Calmodulin regulator protein PCP4, UniProt P48539)
RAB8A (Ras-related protein Rab-8A, UniProt P61006)
DDX23 (Probable ATP-dependent RNA helicase DDX23, UniProt Q9BUQ8)

Evidence: machine learning method evidence used in automatic assertion (ECO:0008004)